One subsystem of EMBL GEMs Corynebacterium freneyi DNF00450, a genome-scale metabolic model of Corynebacterium freneyi DNF00450: 73 reactions and 55 genes.
The model file names no subsystems; reactions are grouped by the subsystem or pathway that their identifiers have in BiGG, VMH, KEGG or MetaCyc, so a group may be only a fragment of its pathway.

- L Arabinitol [extracellular space] <=> L Arabinitol [cytosol]. L arabinitol transport via passive diffusion, no gene assigned.
- 4-Aminobenzoate [extracellular space] <=> 4-Aminobenzoate [cytosol]. 4 aminobenzoate extracellular to cytosol, no gene assigned.
- Acetyl-cystine-bimane [cytosol] <=> Acetyl-cystine-bimane [extracellular space]. ACYSBMNt, no gene assigned.
- Adenosine [extracellular space] + H+ [extracellular space] => Adenosine [cytosol] + H+ [cytosol]. Adenosine transport in via proton symport, no gene assigned.
- L-Asparagine [extracellular space] + H+ [extracellular space] <=> L-Asparagine [cytosol] + H+ [cytosol]. L asparagine reversible transport via proton symport, encoded by WP_052054381.1.
- L-Aspartate [extracellular space] + H+ [extracellular space] <=> L-Aspartate [cytosol] + H+ [cytosol]. L aspartate reversible transport via proton symport, encoded by WP_052053921.1.
- Beta-Alanine [extracellular space] + H+ [extracellular space] => Beta-Alanine [cytosol] + H+ [cytosol]. Beta Alanine transport in via proton symport, encoded by WP_084082543.1.
- Bimane [cytosol] <=> Bimane [extracellular space]. BMNt, no gene assigned.
- Calcium [cytosol] + H+ [extracellular space] <=> H+ [cytosol] + Calcium [extracellular space]. Calcium transport inout via proton antiporter, no gene assigned.
- ATP [cytosol] + Cadmium [cytosol] + H2O [cytosol] => ADP [cytosol] + H+ [cytosol] + Phosphate [cytosol] + Cadmium [extracellular space]. Cadmium transport out via ABC system (EC 3.6.3.46), encoded by WP_035120003.1 or WP_084082643.1.
- Cadmium [cytosol] + H+ [extracellular space] + Potassium [extracellular space] => H+ [cytosol] + Potassium [cytosol] + Cadmium [extracellular space]. Cadminum transport out via antiport, encoded by WP_084082871.1.
- ATP [cytosol] + H2O [cytosol] + Choline [extracellular space] => ADP [cytosol] + Choline [cytosol] + H+ [cytosol] + Phosphate [cytosol]. Choline transport via ABC system, encoded by WP_035122359.1 and WP_052054221.1 and WP_052054222.1 and WP_084082770.1.
- ATP [cytosol] + H2O [cytosol] + L-Cystathionine [extracellular space] => ADP [cytosol] + L-Cystathionine [cytosol] + H+ [cytosol] + Phosphate [cytosol]. L cystine transport via ABC system, no gene assigned.
- Cytidine [extracellular space] + H+ [extracellular space] => Cytidine [cytosol] + H+ [cytosol]. Cytidine transport in via proton symport, no gene assigned.
- H+ [extracellular space] + Diacetyl [cytosol] => H+ [cytosol] + Diacetyl [extracellular space]. Diacetyl transport out via proton antiport, no gene assigned.
- D-Alanine [extracellular space] + H+ [extracellular space] <=> D-Alanine [cytosol] + H+ [cytosol]. D-alanine transport via proton symport, encoded by WP_035120778.1 or WP_035123901.1.
- H+ [extracellular space] + D-Serine [extracellular space] <=> H+ [cytosol] + D-Serine [cytosol]. D-serine transport via proton symport, encoded by WP_035123901.1.
- ATP [cytosol] + H2O [cytosol] + Fe2+ [extracellular space] => ADP [cytosol] + Fe2+ [cytosol] + H+ [cytosol] + Phosphate [cytosol]. Iron (II) transport via ABC system, encoded by WP_035123658.1 and WP_035123660.1.
- ATP [cytosol] + H2O [cytosol] + Fe3+ [extracellular space] => ADP [cytosol] + Fe3+ [cytosol] + H+ [cytosol] + Phosphate [cytosol]. Iron (III) transport via ABC system (EC 3.6.3.30), encoded by WP_035123658.1 and WP_035123660.1.
- H+ [extracellular space] + Folate [extracellular space] <=> H+ [cytosol] + Folate [cytosol]. Folate transport via proton simport, no gene assigned.
- Phosphoenolpyruvate [cytosol] + D-Fructose [extracellular space] => D-Fructose 1-phosphate [cytosol] + Pyruvate [cytosol]. D-fructose transport via PEP:Pyr PTS, encoded by WP_035121947.1.
- ATP [cytosol] + H2O [cytosol] + D-Galactose [extracellular space] => ADP [cytosol] + D-Galactose [cytosol] + H+ [cytosol] + Phosphate [cytosol]. D-galactose transport via ABC system (EC 3.6.3.17), no gene assigned.
- ATP [cytosol] + H2O [cytosol] + D-Glucose [extracellular space] => ADP [cytosol] + D-Glucose [cytosol] + H+ [cytosol] + Phosphate [cytosol]. D-glucose transport via ABC system (EC 3.6.3.17), encoded by WP_035120322.1 and WP_035120325.1 and WP_084082612.1.
- D-Gluconate [extracellular space] + H+ [extracellular space] <=> D-Gluconate [cytosol] + H+ [cytosol]. D-gluconate transport via proton symport, reversible, no gene assigned.
- D-Glucuronate [extracellular space] + H+ [extracellular space] <=> D-Glucuronate [cytosol] + H+ [cytosol]. D-glucuronate transport via proton symport, reversible, no gene assigned.
- ATP [cytosol] + H2O [cytosol] + L-Glutamine [extracellular space] => ADP [cytosol] + L-Glutamine [cytosol] + H+ [cytosol] + Phosphate [cytosol]. L-glutamine transport via ABC system (EC 3.6.3.21), no gene assigned.
- ATP [cytosol] + H2O [cytosol] + L-Glutamate [extracellular space] => ADP [cytosol] + L-Glutamate [cytosol] + H+ [cytosol] + Phosphate [cytosol]. L-glutamate transport via ABC system (EC 3.6.3.21), encoded by WP_035122556.1 and WP_035122598.1.
- L-Glutamate [extracellular space] + H+ [extracellular space] <=> L-Glutamate [cytosol] + H+ [cytosol]. L glutamate transport via proton symport  reversible, encoded by WP_052053921.1.
- L-Glutamate [extracellular space] + Sodium [extracellular space] => L-Glutamate [cytosol] + Sodium [cytosol]. Na+/glutamate symport, encoded by WP_052053921.1 or WP_052054081.1.
- ATP [cytosol] + H2O [cytosol] + Glycine betaine [extracellular space] => ADP [cytosol] + Glycine betaine [cytosol] + H+ [cytosol] + Phosphate [cytosol]. Glycine betaine transport via ABC system, encoded by WP_035122359.1 and WP_052054221.1 and WP_052054222.1 and WP_084082770.1.
- Glycine betaine [extracellular space] + H+ [extracellular space] <=> Glycine betaine [cytosol] + H+ [cytosol]. Glycine betaine transport via proton symport, reversible, encoded by WP_084082534.1 or WP_084082859.1.
- ATP [cytosol] + H2O [cytosol] + Glycerol 3-phosphate [extracellular space] => ADP [cytosol] + Glycerol 3-phosphate [cytosol] + H+ [cytosol] + Phosphate [cytosol]. Sn-Glycerol 3-phosphate transport via ABC system (EC 3.6.3.20), encoded by WP_035120747.1 and WP_035120749.1 and WP_035120756.1 and WP_084082648.1.
- Carbonic acid [extracellular space] <=> Carbonic acid [cytosol]. H2CO3TP, no gene assigned.
- H+ [extracellular space] + Hexadecanoate (n-C16:0) [extracellular space] => H+ [cytosol] + Hexadecanoate (n-C16:0) [cytosol]. Hexadecanoate transport via proton symport, no gene assigned.
- H+ [extracellular space] + 4-Hydroxyphenylacetate [extracellular space] <=> H+ [cytosol] + 4-Hydroxyphenylacetate [cytosol]. Ydroxyphenylacetate transport in via proton symporter, no gene assigned.
- Indole 3 acetaldehyde [cytosol] <=> Indole 3 acetaldehyde [extracellular space]. Indoleacetaldehyde transport  extracellular, no gene assigned.
- H+ [extracellular space] + L-Isoleucine [extracellular space] <=> H+ [cytosol] + L-Isoleucine [cytosol]. L isoleucine reversible transport via proton symport, encoded by WP_084082861.1 or (WP_052054114.1 and WP_070523807.1).
- H+ [extracellular space] + Myo-Inositol [extracellular space] <=> H+ [cytosol] + Myo-Inositol [cytosol]. Inositol transport in via proton symport, encoded by WP_052054487.1.
- H+ [extracellular space] + L-Leucine [extracellular space] <=> H+ [cytosol] + L-Leucine [cytosol]. L leucine reversible transport via proton symport, encoded by WP_084082861.1 or (WP_052054114.1 and WP_070523807.1).
- L-Leucine [periplasm] + Sodium [periplasm] <=> L-Leucine [cytosol] + Sodium [cytosol]. L-leucine transport in via sodium symport, encoded by WP_084082861.1.
- ATP [cytosol] + H2O [cytosol] + Maltose [extracellular space] => ADP [cytosol] + H+ [cytosol] + Maltose [cytosol] + Phosphate [cytosol]. Maltose transport via ABC system (EC 3.6.3.19), encoded by WP_035120322.1 and WP_035120325.1 and WP_084082612.1.
- ATP [cytosol] + H2O [cytosol] + Maltoheptaose [extracellular space] => ADP [cytosol] + H+ [cytosol] + Maltoheptaose [cytosol] + Phosphate [cytosol]. MALTHPabc, encoded by WP_035120322.1 and WP_035120325.1 and WP_084082612.1.
- H+ [extracellular space] + D-Mannose 1-phosphate [extracellular space] <=> H+ [cytosol] + D-Mannose 1-phosphate [cytosol]. MAN1P transport inout via proton symport, no gene assigned.
- H+ [extracellular space] + D-Mannose 6-phosphate [extracellular space] <=> H+ [cytosol] + D-Mannose 6-phosphate [cytosol]. MAN6P transport inout via proton symport, no gene assigned.
- ATP [cytosol] + H2O [cytosol] + L-Methionine [extracellular space] => ADP [cytosol] + H+ [cytosol] + L-Methionine [cytosol] + Phosphate [cytosol]. L-methionine transport via ABC system, encoded by WP_035119857.1 and WP_035119860.1 and WP_084082570.1.
- Magnesium [extracellular space] => Magnesium [cytosol]. Magnesium transport in/out via permease (no H+), encoded by WP_035119630.1 or WP_035124193.1 or WP_084082547.1.
- ATP [cytosol] + H2O [cytosol] + Mn2+ [extracellular space] => ADP [cytosol] + H+ [cytosol] + Mn2+ [cytosol] + Phosphate [cytosol]. Manganese transport via ABC system (EC 3.6.3.35), encoded by WP_035120340.1 and WP_052053975.1 and WP_084082615.1 and WP_084082616.1.
- ATP [cytosol] + H2O [cytosol] + Methanesulfonate [extracellular space] => ADP [cytosol] + H+ [cytosol] + Methanesulfonate [cytosol] + Phosphate [cytosol]. Methanesulfonate transport via ABC system, no gene assigned.
- Sodium [cytosol] + 2 H+ [extracellular space] => 2 H+ [cytosol] + Sodium [extracellular space]. Sodium proton antiporter (H:NA is 2), encoded by WP_035121934.1.
- H+ [periplasm] + Undecaprenyl diphosphate galactose-rhamnose-mannose-abequose-acetyl [cytosol] => H+ [cytosol] + Undecaprenyl diphosphate galactose-rhamnose-mannose-abequose-acetyl [periplasm]. O-antigen unit (O5) translocase, no gene assigned.
- Undecaprenyl diphosphate galactose-rhamnose-mannose-abequose-acetyl [periplasm] => Undecaprenyl diphosphate galactose-rhamnose-mannose-abequose-acetyl [extracellular space]. O-antigen unit (O5) translocase, no gene assigned.
- ATP [cytosol] + H2O [cytosol] + Phosphate [extracellular space] => ADP [cytosol] + H+ [cytosol] + 2 Phosphate [cytosol]. Phosphate transport via ABC system (EC 3.6.3.27), encoded by WP_035122757.1.
- 3 Sodium [extracellular space] + Phosphate [extracellular space] => 3 Sodium [cytosol] + Phosphate [cytosol]. Phosphate transport in/out via three Na+ symporter, encoded by WP_084082692.1.
- ATP [cytosol] + H2O [cytosol] + L-Proline [extracellular space] => ADP [cytosol] + H+ [cytosol] + Phosphate [cytosol] + L-Proline [cytosol]. L-proline transport via ABC system, encoded by WP_035122359.1 and WP_052054221.1 and WP_052054222.1 and WP_084082770.1.
- ATP [cytosol] + H2O [cytosol] + D-Ribose [extracellular space] => ADP [cytosol] + H+ [cytosol] + Phosphate [cytosol] + D-Ribose [cytosol]. D-ribose transport via ABC system (EC 3.6.3.17), encoded by WP_035120322.1 and WP_035120325.1 and WP_084082612.1.
- H+ [extracellular space] + Shikimate [extracellular space] <=> H+ [cytosol] + Shikimate [cytosol]. SKMt2, encoded by WP_084082687.1.
- H+ [extracellular space] + Sulfate [extracellular space] => H+ [cytosol] + Sulfate [cytosol]. Sulfate transport in via proton symport, encoded by WP_084082784.1.
- ATP [cytosol] + H2O [cytosol] + Spermidine [extracellular space] => ADP [cytosol] + H+ [cytosol] + Phosphate [cytosol] + Spermidine [cytosol]. Spermidine transport via ABC system (EC 3.6.3.31), no gene assigned.
- Sulfur [extracellular space] <=> Sulfur [cytosol]. Sulfur diffusion, spontaneous (no gene).
- ATP [cytosol] + H2O [cytosol] + Taurine [extracellular space] => ADP [cytosol] + H+ [cytosol] + Phosphate [cytosol] + Taurine [cytosol]. Taurine transport via ABC system (EC 3.6.3.36), no gene assigned.
- H+ [extracellular space] + L-Threonine [extracellular space] <=> H+ [cytosol] + L-Threonine [cytosol]. L threonine reversible transport via proton symport, encoded by WP_084082565.1.
- ATP [cytosol] + H2O [cytosol] + Trehalose [extracellular space] => ADP [cytosol] + H+ [cytosol] + Phosphate [cytosol] + Trehalose [cytosol]. Trehalose  transport via ABC system, encoded by WP_035120322.1 and WP_035120325.1 and WP_084082612.1.
- H+ [extracellular space] + Uracil [extracellular space] => H+ [cytosol] + Uracil [cytosol]. Uracil transport in via proton symport, encoded by WP_035122001.1.
- H+ [extracellular space] + Urate [extracellular space] <=> H+ [cytosol] + Urate [cytosol]. Urate permease, encoded by WP_035122839.1.
- H+ [extracellular space] + L-Valine [extracellular space] <=> H+ [cytosol] + L-Valine [cytosol]. L valine reversible transport via proton symport, encoded by WP_084082861.1 or (WP_052054114.1 and WP_070523807.1).
- H+ [extracellular space] + Xanthine [extracellular space] => H+ [cytosol] + Xanthine [cytosol]. Xanthine transport in via proton symport, encoded by WP_035122839.1.
- ATP [cytosol] + H2O [cytosol] + D-Xylose [extracellular space] => ADP [cytosol] + H+ [cytosol] + Phosphate [cytosol] + D-Xylose [cytosol]. D-xylose transport via ABC system, encoded by WP_035120322.1 and WP_035120325.1 and WP_084082612.1.
- H+ [extracellular space] + D-Xylose [extracellular space] => H+ [cytosol] + D-Xylose [cytosol]. D-xylose transport in via proton symport, encoded by WP_052054487.1.
- Zinc [cytosol] + H+ [extracellular space] + Potassium [extracellular space] => H+ [cytosol] + Potassium [cytosol] + Zinc [extracellular space]. Zinc transport out via antiport, encoded by WP_084082871.1.
- ATP [cytosol] + H2O [cytosol] + Co2+ [extracellular space] => ADP [cytosol] + Co2+ [cytosol] + H+ [cytosol] + Phosphate [cytosol]. Cobalt transport via ABC system, encoded by WP_035122745.1 and WP_035122746.1 and WP_035122747.1.
- Co2+ [cytosol] <=> Co2+ [extracellular space]. Cobalt (Co+2) transport via diffusion (extracellular to cytoplasm), encoded by WP_035119630.1.
- ATP [cytosol] + H2O [cytosol] + Cu2+ [extracellular space] => ADP [cytosol] + Cu2+ [cytosol] + H+ [cytosol] + Phosphate [cytosol]. Copper transport via ABC system (EC 3.6.3.4), encoded by WP_084082833.1.
- ATP [cytosol] + Cu2+ [cytosol] + H2O [cytosol] => ADP [cytosol] + H+ [cytosol] + Phosphate [cytosol] + Cu2+ [extracellular space]. Copper export via ATPase (EC 3.6.3.4), encoded by WP_035122665.1 or WP_035123135.1 or WP_084082833.1.

Genes: WP_052054381.1, WP_052053921.1, WP_084082543.1, WP_035120003.1, WP_084082643.1, WP_084082871.1, WP_035122359.1, WP_052054221.1, WP_052054222.1, WP_084082770.1, WP_035122745.1, WP_035122746.1, WP_035122747.1, WP_035119630.1, WP_084082833.1, WP_035122665.1, WP_035123135.1, WP_035120778.1, WP_035123901.1, WP_035123658.1, WP_035123660.1, WP_035121947.1, WP_035120322.1, WP_035120325.1, WP_084082612.1, WP_035122556.1, WP_035122598.1, WP_052054081.1, WP_084082534.1, WP_084082859.1, WP_035120747.1, WP_035120749.1, WP_035120756.1, WP_084082648.1, WP_084082861.1, WP_052054114.1, WP_070523807.1, WP_052054487.1, WP_035119857.1, WP_035119860.1, WP_084082570.1, WP_035124193.1, WP_084082547.1, WP_035120340.1, WP_052053975.1, WP_084082615.1, WP_084082616.1, WP_035121934.1, WP_035122757.1, WP_084082692.1, WP_084082687.1, WP_084082784.1, WP_084082565.1, WP_035122001.1, WP_035122839.1

Subsystem: Transport